Organism: Acinetobacter indicus CIP 110367. Proteins placed by automatic annotation (unreviewed entries).

Member: enoyl-[acyl-carrier-protein] reductase (NADH) (EC 1.3.1.9). Genes: P253_02966 (V2UAZ6)
  a 2,3-saturated acyl-[ACP] + NAD(+) = a (2E)-enoyl-[ACP] + NADH + H(+) [RHEA:10240]
Member: 3-oxoacyl-[acyl-carrier-protein] reductase (EC 1.1.1.100). Genes: P253_00111 (V2U5A0)
  a (3R)-hydroxyacyl-[ACP] + NADP(+) = a 3-oxoacyl-[ACP] + NADPH + H(+) [RHEA:17397]
Member: beta-ketoacyl-[acyl-carrier-protein] synthase I (EC 2.3.1.41). Genes: P253_01650 (V2UK25)
  a fatty acyl-[ACP] + malonyl-[ACP] + H(+) = a 3-oxoacyl-[ACP] + holo-[ACP] + CO2 [RHEA:22836]
  (3Z)-decenoyl-[ACP] + malonyl-[ACP] + H(+) = 3-oxo-(5Z)-dodecenoyl-[ACP] + holo-[ACP] + CO2 [RHEA:54940]
Other members. Genes: P253_00783 (V2UMU4), acpP (P253_00112, V2VNK2)

Pathway: fatty acid biosynthesis (lipid metabolism) in Acinetobacter indicus CIP 110367.
